MapMan bin: Photosynthesis > photophosphorylation
Species: Oryza alta
Database: MapMan bin assignment (PLAZA 5.0)
Identifier: 1.1
Parent bin: Photosynthesis
Child terms with annotated genes: Photosynthesis > photophosphorylation > photosystem II (188); Photosynthesis > photophosphorylation > cytochrome b6/f complex (26); Photosynthesis > photophosphorylation > Cytb6/f to PS-I electron carriers (3); Photosynthesis > photophosphorylation > photosystem I (39); Photosynthesis > photophosphorylation > linear electron flow (20); Photosynthesis > photophosphorylation > cyclic electron flow (5); Photosynthesis > photophosphorylation > chlororespiration (70); Photosynthesis > photophosphorylation > ATP synthase complex (15)

Photosynthesis > photophosphorylation > photosystem II (188):
GWHGAZTO070832, GWHGAZTO089946, GWHGAZTO033799, GWHGAZTO038315, GWHGAZTO040033, GWHGAZTO093384, GWHGAZTO005310, GWHGAZTO043901, GWHGAZTO061231, GWHGAZTO084324, GWHGAZTO003349, GWHGAZTO038771, GWHGAZTO092049, GWHGAZTO035416, GWHGAZTO089431, GWHGAZTO093936, GWHGAZTO081579, GWHGAZTO089163, GWHGAZTO063950, GWHGAZTO003602, GWHGAZTO061832, GWHGAZTO050929, GWHGAZTO057653, GWHGAZTO092071, GWHGAZTO097134,
GWHGAZTO051769, GWHGAZTO044542, GWHGAZTO098172, GWHGAZTO035642, GWHGAZTO068097, GWHGAZTO006401, GWHGAZTO009571, GWHGAZTO024073, GWHGAZTO078836, GWHGAZTO002576, GWHGAZTO019221, GWHGAZTO068135, GWHGAZTO074062, GWHGAZTO019720, GWHGAZTO036024, GWHGAZTO037928, GWHGAZTO047100, GWHGAZTO003557, GWHGAZTO073461, GWHGAZTO056911, GWHGAZTO064796, GWHGAZTO019464, GWHGAZTO021966, GWHGAZTO066827, GWHGAZTO086493,
GWHGAZTO016485, GWHGAZTO096292, GWHGAZTO095192, GWHGAZTO015575, GWHGAZTO081164, GWHGAZTO046483, GWHGAZTO006859, GWHGAZTO092050, GWHGAZTO060725, GWHGAZTO031726, GWHGAZTO023894, GWHGAZTO072247, GWHGAZTO012770, GWHGAZTO093873, GWHGAZTO041093, GWHGAZTO087079, GWHGAZTO071000, GWHGAZTO032500, GWHGAZTO051832, GWHGAZTO044568, GWHGAZTO098241, GWHGAZTO094909, GWHGAZTO042296, GWHGAZTO016290, GWHGAZTO059188,
GWHGAZTO066310, GWHGAZTO048337, GWHGAZTO042234, GWHGAZTO082798, GWHGAZTO089158, GWHGAZTO020611, GWHGAZTO046490, GWHGAZTO037529, GWHGAZTO018064, GWHGAZTO015677, GWHGAZTO029631, GWHGAZTO043750, GWHGAZTO035407, GWHGAZTO071101, GWHGAZTO055931, GWHGAZTO093020, GWHGAZTO029813, GWHGAZTO093385, GWHGAZTO020910, GWHGAZTO055720, GWHGAZTO041987, GWHGAZTO072522, GWHGAZTO063026, GWHGAZTO008387, GWHGAZTO046229,
GWHGAZTO038517, GWHGAZTO086757, GWHGAZTO087232, GWHGAZTO001470, GWHGAZTO045588, GWHGAZTO091443, GWHGAZTO083632, GWHGAZTO023692, GWHGAZTO075405, GWHGAZTO031566, GWHGAZTO025275, GWHGAZTO087451, GWHGAZTO073266, GWHGAZTO048176, GWHGAZTO061862, GWHGAZTO053380, GWHGAZTO006176, GWHGAZTO037657, GWHGAZTO009535, GWHGAZTO048595, GWHGAZTO002879, GWHGAZTO030612, GWHGAZTO080267, GWHGAZTO052591, GWHGAZTO074246,
GWHGAZTO093389, GWHGAZTO079744, GWHGAZTO036138, GWHGAZTO073872, GWHGAZTO084330, GWHGAZTO019015, GWHGAZTO046484, GWHGAZTO079745, GWHGAZTO047218, GWHGAZTO036548, GWHGAZTO049720, GWHGAZTO079571, GWHGAZTO071388, GWHGAZTO055969, GWHGAZTO045674, GWHGAZTO084576, GWHGAZTO029155, GWHGAZTO019365, GWHGAZTO097359, GWHGAZTO011102, GWHGAZTO069652, GWHGAZTO085443, GWHGAZTO079503, GWHGAZTO042037, GWHGAZTO031721,
GWHGAZTO016367, GWHGAZTO094740, GWHGAZTO046480, GWHGAZTO086384, GWHGAZTO019029, GWHGAZTO005184, GWHGAZTO073457, GWHGAZTO084968, GWHGAZTO000332, GWHGAZTO046485, GWHGAZTO089898, GWHGAZTO042038, GWHGAZTO081551, GWHGAZTO044541, GWHGAZTO014361, GWHGAZTO011096, GWHGAZTO089727, GWHGAZTO026121, GWHGAZTO094511, GWHGAZTO031720, GWHGAZTO089306, GWHGAZTO068157, GWHGAZTO076065, GWHGAZTO073305, GWHGAZTO088806,
GWHGAZTO058738, GWHGAZTO029885, GWHGAZTO004775, GWHGAZTO055226, GWHGAZTO089728, GWHGAZTO074060, GWHGAZTO091908, GWHGAZTO055024, GWHGAZTO023045, GWHGAZTO068022, GWHGAZTO091274, GWHGAZTO016375, GWHGAZTO063021

Photosynthesis > photophosphorylation > cytochrome b6/f complex (26):
- GWHGAZTO093324
- GWHGAZTO074722
- GWHGAZTO076757
- GWHGAZTO045808
- GWHGAZTO007106
- GWHGAZTO005553
- GWHGAZTO092022
- GWHGAZTO059214
- GWHGAZTO024607
- GWHGAZTO044515
- GWHGAZTO062582
- GWHGAZTO061756
- GWHGAZTO064255
- GWHGAZTO026880
- GWHGAZTO010371
- GWHGAZTO026865
- GWHGAZTO076770
- GWHGAZTO044516
- GWHGAZTO059419
- GWHGAZTO031823
- GWHGAZTO006881
- GWHGAZTO057889
- GWHGAZTO009445
- GWHGAZTO065553
- GWHGAZTO013622
- GWHGAZTO012227

Photosynthesis > photophosphorylation > Cytb6/f to PS-I electron carriers (3):
- GWHGAZTO036541
- GWHGAZTO044618
- GWHGAZTO092119

Photosynthesis > photophosphorylation > photosystem I (39):
GWHGAZTO048866 GWHGAZTO038323 GWHGAZTO092232 GWHGAZTO026949 GWHGAZTO091026 GWHGAZTO027240 GWHGAZTO008881 GWHGAZTO065876 GWHGAZTO044716 GWHGAZTO068741 GWHGAZTO079172 GWHGAZTO042050 GWHGAZTO051972 GWHGAZTO066464 GWHGAZTO048652 GWHGAZTO089736 GWHGAZTO015480 GWHGAZTO016999 GWHGAZTO085079 GWHGAZTO061232 GWHGAZTO095251 GWHGAZTO072567 GWHGAZTO087086 GWHGAZTO043009 GWHGAZTO057122
GWHGAZTO035815 GWHGAZTO090657 GWHGAZTO005493 GWHGAZTO020952 GWHGAZTO051556 GWHGAZTO077107 GWHGAZTO036146 GWHGAZTO029472 GWHGAZTO084745 GWHGAZTO004767 GWHGAZTO095491 GWHGAZTO057826 GWHGAZTO076836 GWHGAZTO014357

Photosynthesis > photophosphorylation > linear electron flow (20):
- GWHGAZTO026030
- GWHGAZTO046334
- GWHGAZTO059533
- GWHGAZTO069229
- GWHGAZTO085494
- GWHGAZTO067935
- GWHGAZTO007226
- GWHGAZTO016153
- GWHGAZTO017525
- GWHGAZTO006092
- GWHGAZTO029444
- GWHGAZTO052923
- GWHGAZTO035087
- GWHGAZTO075773
- GWHGAZTO079126
- GWHGAZTO077366
- GWHGAZTO027488
- GWHGAZTO075978
- GWHGAZTO093262
- GWHGAZTO058402

Photosynthesis > photophosphorylation > cyclic electron flow (5):
GWHGAZTO027683, GWHGAZTO047831, GWHGAZTO077537, GWHGAZTO094436, GWHGAZTO096403

Photosynthesis > photophosphorylation > chlororespiration (70):
GWHGAZTO000168 GWHGAZTO000586 GWHGAZTO001816 GWHGAZTO004046 GWHGAZTO004372 GWHGAZTO005209 GWHGAZTO006292 GWHGAZTO006758 GWHGAZTO007046 GWHGAZTO010949 GWHGAZTO013977 GWHGAZTO015150 GWHGAZTO016145 GWHGAZTO016734 GWHGAZTO016909 GWHGAZTO019196 GWHGAZTO020749 GWHGAZTO021796 GWHGAZTO021811 GWHGAZTO022207 GWHGAZTO023390 GWHGAZTO026673 GWHGAZTO027705 GWHGAZTO029748 GWHGAZTO030546
GWHGAZTO030689 GWHGAZTO031675 GWHGAZTO032016 GWHGAZTO032325 GWHGAZTO036646 GWHGAZTO041692 GWHGAZTO041897 GWHGAZTO042170 GWHGAZTO042427 GWHGAZTO043017 GWHGAZTO043892 GWHGAZTO045706 GWHGAZTO046005 GWHGAZTO046865 GWHGAZTO047541 GWHGAZTO050721 GWHGAZTO051302 GWHGAZTO052759 GWHGAZTO056713 GWHGAZTO058630 GWHGAZTO059373 GWHGAZTO063157 GWHGAZTO066287 GWHGAZTO067928 GWHGAZTO068476
GWHGAZTO070801 GWHGAZTO072372 GWHGAZTO076572 GWHGAZTO077558 GWHGAZTO079433 GWHGAZTO080199 GWHGAZTO080339 GWHGAZTO081394 GWHGAZTO085546 GWHGAZTO089412 GWHGAZTO089853 GWHGAZTO090094 GWHGAZTO091432 GWHGAZTO092494 GWHGAZTO093695 GWHGAZTO094206 GWHGAZTO097185 GWHGAZTO097742 GWHGAZTO098558 GWHGAZTO099157

Photosynthesis > photophosphorylation > ATP synthase complex (15):
GWHGAZTO004352, GWHGAZTO020806, GWHGAZTO023369, GWHGAZTO026782, GWHGAZTO044146, GWHGAZTO052420, GWHGAZTO052421, GWHGAZTO056687, GWHGAZTO066509, GWHGAZTO072431, GWHGAZTO076674, GWHGAZTO077924, GWHGAZTO091658, GWHGAZTO098812, GWHGAZTO098813
